Triacylglycerol biosynthesis in Reinekea marinisedimentorum

Class: Glycerolipid metabolism. Proteins placed by automatic annotation (unreviewed entries).

Member: diacylglycerol O-acyltransferase (EC 2.3.1.20). Genes: BCF53_10488 (A0A4R3IA15)
  an acyl-CoA + a 1,2-diacyl-sn-glycerol = a triacyl-sn-glycerol + CoA [RHEA:10868]
